Dimethylallyl diphosphate biosynthesis in Rhizobium skierniewicense

Class: Isoprenoid biosynthesis. Proteins placed by automatic annotation (unreviewed entries).

Sub-pathway: dimethylallyl diphosphate from (2E)-4-hydroxy-3-methylbutenyl diphosphate
Step 1 of 1: 4-hydroxy-3-methylbut-2-enyl diphosphate reductase (EC 1.17.7.4). Genes: ispH (GGQ73_000944, A0A7W6G122)
  dimethylallyl diphosphate + 2 oxidized [2Fe-2S]-[ferredoxin] + H2O = (2E)-4-hydroxy-3-methylbut-2-enyl diphosphate + 2 reduced [2Fe-2S]-[ferredoxin] + 2 H(+) [RHEA:24825]
  isopentenyl diphosphate + 2 oxidized [2Fe-2S]-[ferredoxin] + H2O = (2E)-4-hydroxy-3-methylbut-2-enyl diphosphate + 2 reduced [2Fe-2S]-[ferredoxin] + 2 H(+) [RHEA:24488]
